L-tryptophan biosynthesis in Candidatus Methylomirabilis limnetica

Class: Amino-acid biosynthesis. Proteins placed by automatic annotation (unreviewed entries).

Sub-pathway: L-tryptophan from chorismate
Step 1 of 5: anthranilate synthase (EC 4.1.3.27). Genes: trpE (CLG94_09125, A0A2T4TWE5)
  chorismate + L-glutamine = anthranilate + pyruvate + L-glutamate + H(+) [RHEA:21732]
Step 2 of 5: anthranilate phosphoribosyltransferase (EC 2.4.2.18). Genes: trpD (CLG94_09135, A0A2T4TWD7)
  N-(5-phospho-beta-D-ribosyl)anthranilate + diphosphate = 5-phospho-alpha-D-ribose 1-diphosphate + anthranilate [RHEA:11768]
Step 3 of 5: phosphoribosylanthranilate isomerase (EC 5.3.1.24). Genes: trpF (CLG94_09145, A0A2T4TWE7)
  N-(5-phospho-beta-D-ribosyl)anthranilate = 1-(2-carboxyphenylamino)-1-deoxy-D-ribulose 5-phosphate [RHEA:21540]
Step 4 of 5: indole-3-glycerol-phosphate synthase (EC 4.1.1.48). Genes: trpC (CLG94_09140, A0A2T4TWR7)
  1-(2-carboxyphenylamino)-1-deoxy-D-ribulose 5-phosphate + H(+) = (1S,2R)-1-C-(indol-3-yl)glycerol 3-phosphate + CO2 + H2O [RHEA:23476]
Step 5 of 5: tryptophan synthase (EC 4.2.1.20). Genes: trpB (CLG94_09150, A0A2T4TWD9), trpA (CLG94_09155, A0A2T4TWE1)
  (1S,2R)-1-C-(indol-3-yl)glycerol 3-phosphate + L-serine = D-glyceraldehyde 3-phosphate + L-tryptophan + H2O [RHEA:10532]
